Protoporphyrin-IX biosynthesis in Litoreibacter meonggei

Class: Porphyrin-containing compound metabolism. Proteins placed by automatic annotation (unreviewed entries).

Sub-pathway: 5-aminolevulinate from glycine
Step 1 of 1: 5-aminolevulinate synthase (EC 2.3.1.37). Genes: BCF46_3462 (A0A497VBD1), BCF46_2520 (A0A497VDI9)
  succinyl-CoA + glycine + H(+) = 5-aminolevulinate + CO2 + CoA [RHEA:12921]

Sub-pathway: coproporphyrinogen-III from 5-aminolevulinate
Step 1 of 4: porphobilinogen synthase (EC 4.2.1.24). Genes: BCF46_2801 (A0A497VDY1)
  2 5-aminolevulinate = porphobilinogen + 2 H2O + H(+) [RHEA:24064]
Step 2 of 4: hydroxymethylbilane synthase (EC 2.5.1.61). Genes: hemC (BCF46_2025, A0A497W5V8)
  4 porphobilinogen + H2O = hydroxymethylbilane + 4 NH4(+) [RHEA:13185]
Step 4 of 4: uroporphyrinogen decarboxylase (EC 4.1.1.37). Genes: hemE (BCF46_2026, A0A497W756)
  uroporphyrinogen III + 4 H(+) = coproporphyrinogen III + 4 CO2 [RHEA:19865]

Sub-pathway: protoporphyrinogen-IX from coproporphyrinogen-III (AdoMet route)
Step 1 of 1: coproporphyrinogen dehydrogenase (EC 1.3.98.3). Genes: BCF46_3440 (A0A497VS22), BCF46_1341 (A0A497X421)
  coproporphyrinogen III + 2 S-adenosyl-L-methionine = protoporphyrinogen IX + 2 5'-deoxyadenosine + 2 L-methionine + 2 CO2 [RHEA:15425]

Sub-pathway: protoporphyrin-IX from protoporphyrinogen-IX
Step 1 of 1. Genes: BCF46_2327 (A0A497WQ63)
  protoporphyrinogen IX + 3 A = protoporphyrin IX + 3 AH2 [RHEA:62000]
